Gut microbiome atlas model msp_0272: Pentose and glucuronate interconversions
Organism: unclassified Blautia (metagenomic species pangenome msp_0272)
26 reactions.
The model file names no subsystems; reactions are grouped by the subsystem or pathway that their identifiers have in BiGG, VMH, KEGG or MetaCyc, so a group may be only a fragment of its pathway.

1. 2,5-dioxopentanoate:NADP+ 5-oxidoreductase, EC 1.2.1.26
   H2O + NADP + 2,5-Dioxopentanoate => NADPH + 2-Oxoglutarate + 2 H+  (cytosol)

2. UTP:alpha-D-glucose-1-phosphate uridylyltransferase, EC 2.7.7.9
   UTP + Glucose-1-phosphate <=> PPi + UDP-glucose  (cytosol)

3. D-xylose:NADP+ 1-oxidoreductase, EC 1.1.1.179
   NADP + Xylose <=> NADPH + H+ + D-Xylonolactone  (cytosol)

4. ATP:D-ribulose 5-phosphotransferase, EC 2.7.1.16, 2.7.1.47
   ATP + D-Ribulose => ADP + D-Ribulose5-phosphate  (cytosol)

5. D-Altronate hydro-lyase, EC 4.2.1.7
   D-Altronate => H2O + 2-keto-3-deoxygluconate  (cytosol)

6. 2-Dehydro-3-deoxy-D-gluconate:NAD+ 5-oxidoreductase, EC 1.1.1.125, 1.1.1.127
   NADH + H+ + 2,5-Diketo-3-deoxy-D-gluconate => NAD + 2-keto-3-deoxygluconate  (cytosol)

7. ATP:D-xylulose 5-phosphotransferase, EC 2.7.1.17
   ATP + D-Lyxulose => ADP + D-Xylulose5-phosphate  (cytosol)

8. L-ribulose-5-phosphate 4-epimerase, EC 5.1.3.4
   L-ribulose-5-phosphate <=> D-Xylulose5-phosphate  (cytosol)

9. L-Arabitol:NAD+ 1-oxidoreductase, EC 1.1.1.21
   NADH + H+ + L-Arabinose => NAD + L-Lyxitol  (cytosol)

10. L-Arabitol:NADP+ 1-oxidoreductase, EC 1.1.1.21
   NADPH + H+ + L-Arabinose => NADP + L-Lyxitol  (cytosol)

11. L-Arabinose ketol-isomerase, EC 5.3.1.4
   L-Arabinose <=> L-Ribulose  (cytosol)

12. ATP:L-ribulose 5-phosphotransferase, EC 2.7.1.16
   ATP + L-Ribulose => ADP + L-ribulose-5-phosphate  (cytosol)

13. D-Lyxose ketol-isomerase, EC 5.3.1.15
   D-Lyxulose <=> D-Lyxose  (cytosol)

14. ATP:L-xylulose 5-phosphotransferase, EC 2.7.1.53
   ATP + L-Lyxulose => ADP + L-Xylulose 5-phosphate  (cytosol)

15. ATP:L-rhamnulose 1-phosphotransferase, EC 2.7.1.5
   ATP + L-Lyxulose <=> ADP + L-Xylulose 1-phosphate  (cytosol)

16. L-Xylulose 1-phosphate lactaldehyde-lyase, EC 4.1.2.19
   L-Xylulose 1-phosphate => Glycerone-phosphate + Glycolaldehyde  (cytosol)

17. D-Xylonate hydro-lyase, EC 4.2.1.82
   D-Xylonate => H2O + 2-Dehydro-3-deoxy-D-xylonate  (cytosol)

18. D-Altronate:NAD+ 3-oxidoreductase, EC 1.1.1.58
   NAD + D-Altronate <=> NADH + H+ + D-Tagaturonate  (cytosol)

19. D-Galacturonate ketol-isomerase, EC 5.3.1.12
   D-Galacturonate <=> D-Tagaturonate  (cytosol)

20. 3-Dehydro-L-gulonate:NAD+ 2-oxidoreductase, EC 1.1.1.130
   NADH + H+ + 2,3-Dioxo-L-gulonate => NAD + 3-Dehydro-L-gulonate  (cytosol)

21. ATP:3-dehydro-L-gulonate 6-phosphotransferase, EC 2.7.1.53
   ATP + 3-Dehydro-L-gulonate => ADP + 3-keto-L-gulonate-6-phosphate  (cytosol)

22. 3-Dehydro-L-gulonate:NADP+ 2-oxidoreductase, EC 1.1.1.130
   NADPH + H+ + 2,3-Dioxo-L-gulonate => NADP + 3-Dehydro-L-gulonate  (cytosol)

23. D-mannonate hydro-lyase, EC 4.2.1.8
   D-Mannonate => H2O + 2-keto-3-deoxygluconate  (cytosol)

24. rxn05122, EC 3.2.1.67
   H2O + Digalacturonate => 2 D-Galacturonate  (cytosol)

25. beta-D-Glucuronoside glucuronosohydrolase, EC 3.2.1.31
   H2O + Glucuronide => Alcohol + Glucuronate  (cytosol)

26. D-Glucuronate ketol-isomerase, EC 5.3.1.12
   Glucuronate <=> D-Fructuronate  (cytosol)